Organism: Xenopus tropicalis

Receptors in cell-cell communication lists:
- itga2b: listed by ConnectomeDB2025; inferred from the human pair; PMID 7543056
- itgav: listed by ConnectomeDB2025; inferred from the human pair; PMID 7543056
- itgb3: listed by ConnectomeDB2025; inferred from the human pair; PMID 10848816, 7543056

Ligand: fbln2